Pyrimidine metabolism - Kangiella geojedonensis
KEGG pathway kge00240
Organism: Kangiella geojedonensis (Prokaryotes > Bacteria > other Gammaproteobacteria > Kangiella)
The steps and any description are KEGG's general ones. This genome's genes are matched to them by orthology.
Class: Metabolism > Nucleotide metabolism

[Pyrimidine ribonucleotide biosynthesis, UMP => UDP/UTP,CDP/CTP (module M00052, complete in this genome)]
1. UMP <=> UDP. ATP + UMP <=> ADP + UDP (R00158, EC 2.7.4.22). Catalysed by uridylate kinase: TQ33_1590.
2. UDP <=> UTP. ATP + UDP <=> ADP + UTP (R00156, EC 2.7.4.6). Catalysed by nucleoside-diphosphate kinase: TQ33_1528.
3. UTP => CTP. ATP + UTP + Ammonia <=> ADP + Orthophosphate + CTP (R00571, EC 6.3.4.2). Catalysed by CTP synthase: TQ33_1473. Alternatively: ATP + UTP + L-Glutamine + H2O <=> ADP + Orthophosphate + CTP + L-Glutamate (R00573, EC 6.3.4.2). Catalysed by CTP synthase: TQ33_1473.
4. CTP <=> CDP. ATP + CDP <=> ADP + CTP (R00570, EC 2.7.4.6). Catalysed by nucleoside-diphosphate kinase: TQ33_1528.

[Deoxyribonucleotide biosynthesis, ADP/GDP/CDP/UDP => dATP/dGTP/dCTP/dUTP (module M00053, complete in this genome)]
1. ADP => dADP. dADP + Thioredoxin disulfide + H2O <=> Thioredoxin + ADP (R02017, EC 1.17.4.1). Catalysed by ribonucleoside-diphosphate reductase alpha chain: TQ33_0704; ribonucleoside-diphosphate reductase beta chain: TQ33_0703.
2. dADP => dATP. ATP + dADP <=> ADP + dATP (R01137, EC 2.7.4.6). Catalysed by nucleoside-diphosphate kinase: TQ33_1528.
3. New starting compound: GDP => dGDP. dGDP + Thioredoxin disulfide + H2O <=> GDP + Thioredoxin (R02019, EC 1.17.4.1). Catalysed by ribonucleoside-diphosphate reductase alpha chain: TQ33_0704; ribonucleoside-diphosphate reductase beta chain: TQ33_0703.
4. dGDP => dGTP. ATP + dGDP <=> ADP + dGTP (R01857, EC 2.7.4.6). Catalysed by nucleoside-diphosphate kinase: TQ33_1528.
5. New starting compound: CDP => dCDP. dCDP + Thioredoxin disulfide + H2O <=> Thioredoxin + CDP (R02024, EC 1.17.4.1). Catalysed by ribonucleoside-diphosphate reductase alpha chain: TQ33_0704; ribonucleoside-diphosphate reductase beta chain: TQ33_0703.
6. dCDP <=> dCTP. ATP + dCDP <=> ADP + dCTP (R02326, EC 2.7.4.6). Catalysed by nucleoside-diphosphate kinase: TQ33_1528.
7. New starting compound: UDP => dUDP. dUDP + Thioredoxin disulfide + H2O <=> Thioredoxin + UDP (R02018, EC 1.17.4.1). Catalysed by ribonucleoside-diphosphate reductase alpha chain: TQ33_0704; ribonucleoside-diphosphate reductase beta chain: TQ33_0703.
8. dUDP <=> dUTP. ATP + dUDP <=> ADP + dUTP (R02331, EC 2.7.4.6). Catalysed by nucleoside-diphosphate kinase: TQ33_1528.

[De novo pyrimidine biosynthesis, glutamine (+ PRPP) => UMP (module M00051, partly present)]
1. L-Glutamine => Carbamoyl phosphate. 2 ATP + L-Glutamine + HCO3- + H2O <=> 2 ADP + Orthophosphate + L-Glutamate + Carbamoyl phosphate (R00575, EC 6.3.5.5). Catalysed by carbamoyl-phosphate synthase large subunit: TQ33_0197; carbamoyl-phosphate synthase small subunit: TQ33_0196.
2. Carbamoyl phosphate => N-Carbamoyl-L-aspartate. Carbamoyl phosphate + L-Aspartate <=> Orthophosphate + N-Carbamoyl-L-aspartate (R01397, EC 2.1.3.2). Catalysed by aspartate carbamoyltransferase catalytic subunit: TQ33_0504, TQ33_1979.
3. N-Carbamoyl-L-aspartate <=> (S)-Dihydroorotate. (S)-Dihydroorotate + H2O <=> N-Carbamoyl-L-aspartate (R01993, EC 3.5.2.3). Catalysed by dihydroorotase: TQ33_0731.
4. (S)-Dihydroorotate <=> Orotate. (S)-Dihydroorotate + Quinone <=> Orotate + Hydroquinone (R01868, EC 1.3.5.2). Catalysed by dihydroorotate dehydrogenase: TQ33_0643.
5. Orotate + 5-Phospho-alpha-D-ribose 1-diphosphate <=> Orotidine 5'-phosphate. Orotidine 5'-phosphate + Diphosphate <=> Orotate + 5-Phospho-alpha-D-ribose 1-diphosphate (R01870, EC 2.4.2.10). Catalysed by orotate phosphoribosyltransferase: TQ33_0377.
6. Orotidine 5'-phosphate => UMP. Orotidine 5'-phosphate <=> UMP + CO2 (R00965, EC 4.1.1.23). Catalysed by orotidine-5'-phosphate decarboxylase: TQ33_1423.

[Pyrimidine deoxyribonucleotide biosynthesis, UDP => dTTP (module M00938, partly present)]
1. UDP => dUDP. Reaction R02018 (TQ33_0704, TQ33_0703), as in step 7 of module M00053.
2. dUDP <=> dUTP. Reaction R02331 (TQ33_1528), as in step 8 of module M00053.
3. dUTP => dUMP. Reaction R02100. No gene is listed for this step.
4. dUMP => dTMP. dUMP + 5,10-Methylenetetrahydrofolate <=> Dihydrofolate + dTMP (R02101, EC 2.1.1.45). Catalysed by thymidylate synthase: TQ33_0142.
5. dTMP => dTDP. ATP + dTMP <=> ADP + dTDP (R02094, EC 2.7.4.9). Catalysed by dTMP kinase: TQ33_1053.
6. dTDP <=> dTTP. ATP + dTDP <=> ADP + dTTP (R02093, EC 2.7.4.6). Catalysed by nucleoside-diphosphate kinase: TQ33_1528.

[Further reactions]
3-Ureidopropionate => beta-Alanine. 3-Ureidopropionate + H2O <=> beta-Alanine + CO2 + Ammonia (R00905, EC 3.5.1.6). Catalysed by beta-ureidopropionase / N-carbamoyl-L-amino-acid hydrolase: TQ33_0500.
(R)-3-Ureidoisobutyrate => (R)-3-Amino-2-methylpropanoate. (R)-3-Ureidoisobutyrate + H2O <=> (R)-3-Amino-2-methylpropanoate + CO2 + Ammonia (R04666, EC 3.5.1.6). Catalysed by beta-ureidopropionase / N-carbamoyl-L-amino-acid hydrolase: TQ33_0500.
3-Oxopropanoate => 3-Hydroxypropanoate. 3-Hydroxypropanoate + NADP+ <=> 3-Oxopropanoate + NADPH + H+ (R09289, EC 1.1.1.-). Catalysed by 3-hydroxypropanoate dehydrogenase: TQ33_0490; 3-hydroxy acid dehydrogenase / malonic semialdehyde reductase: TQ33_0165.
UMP => Uridine. UMP + H2O <=> Uridine + Orthophosphate (R00963, EC 3.1.3.5). Catalysed by 5'-nucleotidase: TQ33_0815; 5'/3'-nucleotidase: TQ33_1459.
UMP => Uracil. UMP + H2O <=> Uracil + D-Ribose 5-phosphate (R12955, EC 3.2.2.10). Catalysed by pyrimidine/purine-5'-nucleotide nucleosidase: TQ33_1236.
dUMP => dUDP. ATP + dUMP <=> ADP + dUDP (R02098, EC 2.7.4.9). Catalysed by dTMP kinase: TQ33_1053.
dUMP => Deoxyuridine. dUMP + H2O <=> Deoxyuridine + Orthophosphate (R02102, EC 3.1.3.5). Catalysed by 5'-nucleotidase: TQ33_0815; 5'/3'-nucleotidase: TQ33_1459.
dTMP => Thymidine. dTMP + H2O <=> Thymidine + Orthophosphate (R01569, EC 3.1.3.5). Catalysed by 5'-nucleotidase: TQ33_0815; 5'/3'-nucleotidase: TQ33_1459.
dTMP => Thymine. dTMP + H2O <=> Thymine + 2-Deoxy-D-ribose 1-phosphate (R12956, EC 3.2.2.10). Catalysed by pyrimidine/purine-5'-nucleotide nucleosidase: TQ33_1236.
dTTP => dTMP. dTTP + H2O <=> dTMP + Diphosphate (R11323, EC 3.6.1.9, 3.6.1.-). Catalysed by nucleoside triphosphate diphosphatase: TQ33_1475; nucleoside triphosphate pyrophosphatase: TQ33_1751.
UTP => UMP. UTP + H2O <=> UMP + Diphosphate (R00662, EC 3.6.1.9, 3.6.1.-). Catalysed by nucleoside triphosphate diphosphatase: TQ33_1475; nucleoside triphosphate pyrophosphatase: TQ33_1751.
CTP => CMP. CTP + H2O <=> CMP + Diphosphate (R00515, EC 3.6.1.9, 3.6.1.-). Catalysed by nucleoside triphosphate diphosphatase: TQ33_1475; nucleoside triphosphate pyrophosphatase: TQ33_1751.
CMP => Cytosine. CMP + H2O <=> Cytosine + D-Ribose 5-phosphate (R00510, EC 3.2.2.10). Catalysed by pyrimidine/purine-5'-nucleotide nucleosidase: TQ33_1236.
CMP => Cytidine. CMP + H2O <=> Cytidine + Orthophosphate (R00511, EC 3.1.3.5). Catalysed by 5'-nucleotidase: TQ33_0815; 5'/3'-nucleotidase: TQ33_1459.
CMP <=> CDP. ATP + CMP <=> ADP + CDP (R00512, EC 2.7.4.25). Catalysed by CMP/dCMP kinase: TQ33_1428.
dCMP => Deoxycytidine. dCMP + H2O <=> Deoxycytidine + Orthophosphate (R01664, EC 3.1.3.5). Catalysed by 5'-nucleotidase: TQ33_0815; 5'/3'-nucleotidase: TQ33_1459.
dCMP <=> dCDP. ATP + dCMP <=> ADP + dCDP (R01665, EC 2.7.4.25). Catalysed by CMP/dCMP kinase: TQ33_1428.
2'-Deoxy-5-hydroxymethylcytidine-5'-diphosphate => 2'-Deoxy-5-hydroxymethylcytidine-5'-triphosphate. 2'-Deoxy-5-hydroxymethylcytidine-5'-diphosphate + ATP <=> 2'-Deoxy-5-hydroxymethylcytidine-5'-triphosphate + ADP (R00139, EC 2.7.4.6). Catalysed by nucleoside-diphosphate kinase: TQ33_1528.
dCTP => dUTP. dCTP + H2O <=> dUTP + Ammonia (R02325, EC 3.5.4.13). Catalysed by dCTP deaminase: TQ33_1367.
3'-UMP => Uridine. 3'-UMP + H2O <=> Uridine + Orthophosphate (R01877, EC 3.1.3.6). Catalysed by 5'/3'-nucleotidase: TQ33_1459.
3'-CMP => Cytidine. 3'-CMP + H2O <=> Cytidine + Orthophosphate (R02370, EC 3.1.3.6). Catalysed by 5'/3'-nucleotidase: TQ33_1459.

[Modules complete in this genome]
Pyrimidine ribonucleotide biosynthesis, UMP => UDP/UTP,CDP/CTP (M00052)
Deoxyribonucleotide biosynthesis, ADP/GDP/CDP/UDP => dATP/dGTP/dCTP/dUTP (M00053)
